A KEGG organism pathway
Organism: Cyanothece sp. PCC 7425 (Prokaryotes > Bacteria > Cyanobacteriota > Cyanothece)
The steps and any description are KEGG's general ones. This genome's genes are matched to them by orthology.

Reaction sequence 1
1. D-Fructose 6-phosphate <=> D-Mannose 6-phosphate. D-Mannose 6-phosphate <=> D-Fructose 6-phosphate (R00772, EC 5.3.1.8). Catalysed by mannose-6-phosphate isomerase: Cyan7425_3828.
2. D-Mannose 6-phosphate <=> D-Mannose 1-phosphate (R01818, EC 5.4.2.8). Catalysed by mannose-1-phosphate guanylyltransferase / phosphomannomutase: Cyan7425_1501.
3. D-Mannose 1-phosphate => GDP-mannose. GTP + D-Mannose 1-phosphate <=> Diphosphate + GDP-mannose (R00885, EC 2.7.7.13). Catalysed by mannose-1-phosphate guanylyltransferase: Cyan7425_3610; mannose-1-phosphate guanylyltransferase / phosphomannomutase: Cyan7425_1501.

Reaction sequence 2
1. GDP-mannose => GDP-4-dehydro-6-deoxy-D-mannose. GDP-mannose <=> GDP-4-dehydro-6-deoxy-D-mannose + H2O (R00888, EC 4.2.1.47). Catalysed by GDPmannose 4,6-dehydratase: Cyan7425_0211, Cyan7425_1105.
2. GDP-4-dehydro-6-deoxy-D-mannose => GDP-L-fucose. GDP-L-fucose + NADP+ <=> GDP-4-dehydro-6-deoxy-D-mannose + NADPH + H+ (R05692, EC 1.1.1.271). Catalysed by GDP-L-fucose synthase: Cyan7425_0212.

Further reactions
D-Fructose => D-Fructose 6-phosphate. ATP + D-Fructose <=> ADP + D-Fructose 6-phosphate (R00760, EC 2.7.1.4). Catalysed by fructokinase: Cyan7425_1030.
D-Fructose 6-phosphate => D-Fructose 1,6-bisphosphate. ATP + D-Fructose 6-phosphate <=> ADP + D-Fructose 1,6-bisphosphate (R00756, EC 2.7.1.11). Catalysed by ATP-dependent phosphofructokinase / diphosphate-dependent phosphofructokinase: Cyan7425_2651, Cyan7425_4626.
D-Fructose 1,6-bisphosphate => D-Fructose 6-phosphate. D-Fructose 1,6-bisphosphate + H2O <=> D-Fructose 6-phosphate + Orthophosphate (R00762, EC 3.1.3.11). Catalysed by fructose-1,6-bisphosphatase I: Cyan7425_3429; fructose-1,6-bisphosphatase II / sedoheptulose-1,7-bisphosphatase: Cyan7425_3502.
D-Fructose 6-phosphate <=> D-Fructose 1,6-bisphosphate. Diphosphate + D-Fructose 6-phosphate <=> Orthophosphate + D-Fructose 1,6-bisphosphate (R00764, EC 2.7.1.90). Catalysed by ATP-dependent phosphofructokinase / diphosphate-dependent phosphofructokinase: Cyan7425_2651, Cyan7425_4626.
D-Fructose 1,6-bisphosphate <=> D-Glyceraldehyde 3-phosphate. D-Fructose 1,6-bisphosphate <=> Glycerone phosphate + D-Glyceraldehyde 3-phosphate (R01068, EC 4.1.2.13). Catalysed by fructose-bisphosphate aldolase, class I: Cyan7425_2028; fructose-bisphosphate aldolase, class II: Cyan7425_2029.
D-Glyceraldehyde 3-phosphate <=> Glycerone phosphate (R01015, EC 5.3.1.1). Catalysed by triosephosphate isomerase (TIM): Cyan7425_3369.
D-Fructose 1-phosphate <=> Glycerone phosphate + D-Glyceraldehyde (R02568, EC 4.1.2.13). Catalysed by fructose-bisphosphate aldolase, class I: Cyan7425_2028; fructose-bisphosphate aldolase, class II: Cyan7425_2029.
D-Sorbitol <=> D-Fructose. D-Sorbitol + NAD+ <=> D-Fructose + NADH + H+ (R00875, EC 1.1.1.14). Catalysed by L-iditol 2-dehydrogenase: Cyan7425_0626, Cyan7425_1170.

The pathway described above: Fructose and mannose metabolism - Cyanothece sp. PCC 7425
KEGG pathway cyn00051
Class: Metabolism > Carbohydrate metabolism

Modules complete in this genome
GDP-L-Fuc biosynthesis, GDP-Man => GDP-L-Fuc (M01016)
GDP-Man biosynthesis, Fru-6P => GDP-Man (M01000)
